A KEGG organism pathway
Organism: Geospiza fortis (medium ground-finch) (Eukaryotes > Animals > Birds > Passeriformes)
Projected from a reference pathway through KEGG orthologs, so not all of it need apply to this organism.

Interactions and regulation (reference wiring, genes placed by orthology)
* GNRH1 activates 102036594 [GNRHR]/102044744 [GNRHR].
* 102036594 [GNRHR]/102044744 [GNRHR] activates GNAS and GNAQ/GNA11/102038435 [GNAQ].
* GNAS activates ADCY1 group (ADCY1, ADCY2, ADCY5, ADCY6, ADCY7, ADCY8, ADCY9).
* ADCY1 group is linked to PRKACB via 3',5'-Cyclic AMP.
* PRKACB activates ATF4 by phosphorylation.
* GNAQ/GNA11/102038435 [GNAQ] activates PLCB4/PLCB1/PLCB2.
* PLCB4/PLCB1/PLCB2 is linked to ITPR1/ITPR2/ITPR3 via D-myo-Inositol 1,4,5-trisphosphate.
* PLCB4/PLCB1/PLCB2 is linked to PRKCA/PRKCB/PRKCD via Diacylglycerol.
* ITPR1/ITPR2/ITPR3 is linked to CALML4 group (CALML4, CALM2, CALM1, 102044755 [CALM]) via Calcium cation.
* CALML4 group activates CAMK2D group (CAMK2D, CAMK2G, CAMK2A, CAMK2B).
* PRKCA/PRKCB/PRKCD acts indirectly on MAP3K1 group (MAP3K1, MAP3K2, MAP3K3, MAP3K4, 102044243 [MAP3K3]), PLA2G4B group (PLA2G4B, PLA2G4F, PLA2G4E, PLA2G4A, 102035113 [PLA2G4], 102035277 [PLA2G4], 102035444 [PLA2G4], 102035617 [PLA2G4], 102043225 [PLA2G4], 102043393 [PLA2G4]), PLD1 and SRC.
* PRKCA/PRKCB/PRKCD activates RAF1 by phosphorylation.
* MAP3K1 group activates MAP2K3/MAP2K6 by phosphorylation.
* MAP2K3/MAP2K6 activates MAPK11 group (MAPK11, MAPK13, MAPK12, MAPK14) by phosphorylation.
* SRC acts indirectly on CDC42.
* SRC activates EGFR by phosphorylation.
* SRC indirectly activates HRAS/KRAS/NRAS.
* CDC42 acts indirectly on MAP3K1.
* MAP3K1 activates MAP2K4/MAP2K7 by phosphorylation.
* MAP2K4/MAP2K7 activates MAPK8/MAPK9/MAPK10 by phosphorylation.
* MAPK8/MAPK9/MAPK10 activates JUN by phosphorylation.
* EGFR activates GRB2.
* GRB2 activates SOS2/SOS1.
* SOS2/SOS1 activates HRAS/KRAS/NRAS.
* HRAS/KRAS/NRAS activates RAF1.
* RAF1 activates MAP2K1/MAP2K2 by phosphorylation.
* MAP2K1/MAP2K2 activates MAPK1 by phosphorylation.
* MAPK1 activates EGR1 by phosphorylation.
* MMP2 activates HBEGF.
* HBEGF activates EGFR.

Genes
* GNRH1 (102043206): gonadotropin releasing hormone 1 [K05252]
* 102036594: gonadotropin-releasing hormone receptor-like [K04280]
* 102044744: gonadotropin-releasing hormone II receptor-like [K04280]
* GNAS (102041915): GNAS complex locus [K04632]
* ADCY1 (102040399): adenylate cyclase 1 [K08041; EC 4.6.1.1]
* ADCY2 (102038853): adenylate cyclase 2 [K08042; EC 4.6.1.1]
* ADCY5 (102031760): adenylate cyclase 5 [K08045; EC 4.6.1.1]
* ADCY6 (102033025): adenylate cyclase 6 [K08046; EC 4.6.1.1]
* ADCY7 (102043194): adenylate cyclase 7 [K08047; EC 4.6.1.1]
* ADCY8 (102037430): adenylate cyclase 8 [K08048; EC 4.6.1.1]
* ADCY9 (102043312): adenylate cyclase 9 [K08049; EC 4.6.1.1]
* PRKACB (102039982): protein kinase cAMP-activated catalytic subunit beta [K04345; EC 2.7.11.11]
* ATF4 (102036875): activating transcription factor 4 [K04374]
* 102038435: guanine nucleotide-binding protein G(q) subunit alpha-like [K04634]
* GNAQ (102041444): G protein subunit alpha q [K04634]
* GNA11 (102043661): G protein subunit alpha 11 [K04635]
* PLCB4 (102031336): phospholipase C beta 4 [K05858; EC 3.1.4.11]
* PLCB1 (102037268): phospholipase C beta 1 [K05858; EC 3.1.4.11]
* PLCB2 (102045029): phospholipase C beta 2 [K05858; EC 3.1.4.11]
* ITPR1 (102045318): inositol 1,4,5-trisphosphate receptor type 1 [K04958]
* ITPR2 (102036319): inositol 1,4,5-trisphosphate receptor type 2 [K04959]
* ITPR3 (102036728): inositol 1,4,5-trisphosphate receptor type 3 [K04960]
* CALML4 (102033217): calmodulin like 4 [K02183]
* CALM2 (102036454): calmodulin 2 [K02183]
* CALM1 (102040647): calmodulin 1 [K02183]
* 102044755: calmodulin, striated muscle [K02183]
* CAMK2D (102031855): calcium/calmodulin-dependent protein kinase type II delta chain [K04515; EC 2.7.11.17]
* CAMK2G (102036854): calcium/calmodulin dependent protein kinase II gamma [K04515; EC 2.7.11.17]
* CAMK2A (102040653): calcium/calmodulin dependent protein kinase II alpha [K04515; EC 2.7.11.17]
* CAMK2B (102041076): calcium/calmodulin dependent protein kinase II beta [K04515; EC 2.7.11.17]
* PRKCA (102043485): protein kinase C alpha [K02677; EC 2.7.11.13]
* PRKCB (102041922): protein kinase C beta [K19662; EC 2.7.11.13]
* PRKCD (102031450): protein kinase C delta [K06068; EC 2.7.11.13]
* 102031898: voltage-dependent L-type calcium channel subunit alpha-1C-like [K04850]
* CACNA1D (102035179): calcium voltage-gated channel subunit alpha1 D [K04851]
* CACNA1S (102037957): calcium voltage-gated channel subunit alpha1 S [K04857]
* MAP3K1 (102044899): mitogen-activated protein kinase kinase kinase 1 [K04416; EC 2.7.11.25]
* MAP3K2 (102033648): mitogen-activated protein kinase kinase kinase 2 [K04420; EC 2.7.11.25]
* MAP3K3 (102032306): mitogen-activated protein kinase kinase kinase 3 [K04421; EC 2.7.11.25]
* 102044243: mitogen-activated protein kinase kinase kinase 3-like [K04421; EC 2.7.11.25]
* MAP3K4 (102043718): mitogen-activated protein kinase kinase kinase 4 [K04428; EC 2.7.11.25]
* MAP2K3 (102039295): mitogen-activated protein kinase kinase 3 [K04432; EC 2.7.12.2]
* MAP2K6 (102039445): mitogen-activated protein kinase kinase 6 [K04433; EC 2.7.12.2]
* MAPK11 (102038787): mitogen-activated protein kinase 11 [K04441; EC 2.7.11.24]
* MAPK13 (102042160): mitogen-activated protein kinase 13 [K04441; EC 2.7.11.24]
* MAPK12 (102043521): mitogen-activated protein kinase 12 [K04441; EC 2.7.11.24]
* MAPK14 (102044158): mitogen-activated protein kinase 14 [K04441; EC 2.7.11.24]
* 102035113: cytosolic phospholipase A2 epsilon-like [K16342; EC 3.1.1.4]
* 102035277: cytosolic phospholipase A2 epsilon-like [K16342; EC 3.1.1.4]
* 102035444: cytosolic phospholipase A2 epsilon-like [K16342; EC 3.1.1.4]
* 102035617: cytosolic phospholipase A2 epsilon-like [K16342; EC 3.1.1.4]
* PLA2G4B (102036126): cytosolic phospholipase A2 beta [K16342; EC 3.1.1.4]
* PLA2G4F (102042951): phospholipase A2 group IVF [K16342; EC 3.1.1.4]
* 102043225: cytosolic phospholipase A2 epsilon-like [K16342; EC 3.1.1.4]
* 102043393: cytosolic phospholipase A2 epsilon-like [K16342; EC 3.1.1.4]
* PLA2G4E (102043566): cytosolic phospholipase A2 epsilon [K16342; EC 3.1.1.4]
* PLA2G4A (102045411): phospholipase A2 group IVA [K16342; EC 3.1.1.4]
* PLD1 (102038107): phospholipase D1 [K01115; EC 3.1.4.4]
* SRC (102044186): SRC proto-oncogene, non-receptor tyrosine kinase [K05704; EC 2.7.10.2]
* CDC42 (102036055): cell division cycle 42 [K04393]
* MAP2K4 (102037348): mitogen-activated protein kinase kinase 4 [K04430; EC 2.7.12.2]
* MAP2K7 (102038813): mitogen-activated protein kinase kinase 7 [K04431; EC 2.7.12.2]
* MAPK8 (102036009): mitogen-activated protein kinase 8 [K04440; EC 2.7.11.24]
* MAPK9 (102043222): mitogen-activated protein kinase 9 [K04440; EC 2.7.11.24]
* MAPK10 (102043776): mitogen-activated protein kinase 10 [K04440; EC 2.7.11.24]
* JUN (102039078): Jun proto-oncogene, AP-1 transcription factor subunit [K04448]
* CGA (102039413): glycoprotein hormones, alpha polypeptide [K08522]
* FSHB (102041181): follicle stimulating hormone beta subunit [K05250]
* MMP2 (102040497): matrix metallopeptidase 2 [K01398; EC 3.4.24.24]
* HBEGF (102031792): heparin binding EGF like growth factor [K08523]
* EGFR (102045482): epidermal growth factor receptor [K04361; EC 2.7.10.1]
* GRB2 (102038068): growth factor receptor bound protein 2 [K04364]
* SOS2 (102033314): SOS Ras/Rho guanine nucleotide exchange factor 2 [K03099]
* SOS1 (102038427): SOS Ras/Rac guanine nucleotide exchange factor 1 [K03099]
* HRAS (102044012): HRas proto-oncogene, GTPase [K02833]
* KRAS (102035876): KRAS proto-oncogene, GTPase [K07827]
* NRAS (102039955): neuroblastoma RAS viral oncogene homolog [K07828]
* RAF1 (102034977): Raf-1 proto-oncogene, serine/threonine kinase [K04366; EC 2.7.11.1]
* MAP2K1 (102031727): mitogen-activated protein kinase kinase 1 [K04368; EC 2.7.12.2]
* MAP2K2 (102041148): mitogen-activated protein kinase kinase 2 [K04369; EC 2.7.12.2]
* MAPK1 (102043401): mitogen-activated protein kinase 1 [K04371; EC 2.7.11.24]
* EGR1 (102038548): early growth response 1 [K09203]

The pathway described above: GnRH signaling pathway - Geospiza fortis (medium ground-finch)
KEGG pathway gfr04912
Class: Organismal Systems > Endocrine system

Gonadotropin-releasing hormone (GnRH) secretion from the hypothalamus acts upon its receptor in the anterior pituitary to regulate the production and release of the gonadotropins, LH and FSH. The GnRHR is coupled to Gq/11 proteins to activate phospholipase C which transmits its signal to diacylglycerol (DAG) and inositol 1,4,5-trisphosphate (IP3). DAG activates the intracellular protein kinase C (PKC) pathway and IP3 stimulates release of intracellular calcium. In addition to the classical Gq/11, coupling of Gs is occasionally observed in a cell-specific fashion. Signaling downstream of protein kinase C (PKC) leads to transactivation of the epidermal growth factor (EGF) receptor and activation of mitogen-activated protein kinases (MAPKs), including extracellular-signal-regulated kinase (ERK), Jun N-terminal kinase (JNK) and p38 MAPK. Active MAPKs translocate to the nucleus, resulting in activation of transcription factors and rapid induction of early genes.
